Glycoside Hydrolase family GH13_45

CAZy family.
Mechanism: Retaining a
Clan: GH-H
3D Structure Status: ( β / α ) 8 barrel
Catalytic Nucleophile/Base: Asp (experimental)
Catalytic Proton Donor: Glu (experimental)
Note: New: many members have been assigned to subfamilies as described by Stam et al. (2006) Protein Eng Des Sel. 19, 555-562 (PMID: 17085431)

Activities (name, then the residues and bonds around the reacting bond, then the reactant):
EC 3.2.1.1: amylose endo-a-1,4-glucosidase aDGlcp 1,4 aDGlcp 1,4 aDGlcp 1,4 aDGlcp H2O
EC 3.2.1.133: amylose exo-a-1,4-glucobiosidase (Retaining) [aDGlcp 1,4 aDGlcp 1,4 aDGlcp 1,4 aDGlcp H2O
Characterized enzymes:
α-amylase (AmyB), EC 3.2.1.1 - Anaerobranca gottschalkii; GenBank AAW32490.1; UniProt Q5I943
maltogenic α-amylase (ADTA), EC 3.2.1.133 - Anoxybacillus sp. DT3-1; GenBank AFI49456.1; UniProt I1VWI0
α-amylase (AGXA), EC 3.2.1.1 - Anoxybacillus sp. GXS-BL; GenBank AEQ38578.1; UniProt G4Y5W9
α-amylase (ASKA), EC 3.2.1.1 - Anoxybacillus sp. SK3-4; GenBank AFI49455.1; UniProt I1VWH9; PDB 5A2A, 5A2B, 5A2C
α-amylase (AmyBm; BMMGA3_04345), EC 3.2.1.1 - Bacillus methanolicus MGA3; GenBank AIE59309.1; UniProt I3E7L2
α-amylase (Amy-E) (partial), EC 3.2.1.1 - Exiguobacterium sp. Sh3; GenBank AIW80140.1; UniProt A0A0A0WA73
α-amylase (AmyP), EC 3.2.1.1 - URL Geobacillus sp. POT5; GenBank ABL77406.1; UniProt A8QL62
α-amylase (GTA;GTCCBUS3UF5_7870), EC 3.2.1.1 - Geobacillus thermoleovorans CCB_US3_UF5; GenBank AEV18110.1; UniProt A0ABF7PFV7, G8N704; PDB 4E2O
α-amylase II (Amy2; Gt-AmyII), EC 3.2.1.1, 3.2.1.133 - Geobacillus thermoleovorans NP54; GenBank AFK08971.1; UniProt I3QII4
α-amylase (AmyA) (raw-starch digesting), EC 3.2.1.1, 3.2.1.133 - Geobacillus thermoleovorans subsp. stromboliensis Pizzo; GenBank ADG45817.1; UniProt D6R179
exo-acting α-amylase (BmaN1), EC 3.2.1.133 - Priestia megaterium NL3; GenBank AGT45938.1; UniProt T1SIF2
α-amylase (BaqA), EC 3.2.1.1 - Rossellomorea aquimaris MKSC 6.2; GenBank AER68125.1; UniProt G8IJA7